Organism: Carica papaya
Source: PlantRegMap
Method: promoter motif matches that lie in conserved elements or pass the FunTFBS conservation filter

Targets with a functional binding site (FunTFBS) (1):
evm.TU.supercontig_152.67

Targets with a motif in a conserved element (8):
evm.TU.supercontig_36.140, evm.TU.supercontig_949.2, evm.TU.supercontig_55.33, gevm.TU.contig_28586.1, evm.TU.supercontig_104.100, gevm.TU.contig_30480.3, evm.TU.supercontig_26.278, evm.TU.supercontig_65.110

Regulon: evm.TU.supercontig_33.151 targets
